MapMan bin: misc > alcohol dehydrogenases
Species: Physcomitrium patens
Database: MapMan bin assignment (MapMan 3, cosmoss V1.6)
Identifier: 26.11
Parent bin: misc
Child terms with annotated genes: misc > alcohol dehydrogenases (11)

Genes assigned to this bin (1):
- Pp1s75_227V6.1

Further genes annotated to more specific terms (10):
Pp1s142_105V6.1, Pp1s269_47V6.1, Pp1s30_116V6.1, Pp1s38_345V6.1, Pp1s38_345V6.2, Pp1s38_345V6.3, Pp1s65_226V6.1, Pp1s65_226V6.2, Pp1s65_226V6.3, Pp1s65_226V6.4
